Organism: Physcomitrium patens
Source: MapMan bin assignment (PLAZA 5.0)

Genes assigned to this bin (1):
- MED11

MapMan bin: RNA biosynthesis > RNA polymerase II-dependent transcription > transcription co-activation > MEDIATOR complex > head module > component MED11
Identifier: 15.3.4.4.1.3
Parent bin: RNA biosynthesis > RNA polymerase II-dependent transcription > transcription co-activation > MEDIATOR complex > head module
